# Coenzyme metabolism > tetrapyrrol biosynthesis > protoporphyrin IX formation

Organism: Elaeis guineensis
Source: MapMan bin assignment (PLAZA 5.0)

Coenzyme metabolism > tetrapyrrol biosynthesis > protoporphyrin IX formation > uroporphyrinogen III decarboxylase (3):
p5.00_sc00001_p0358, p5.00_sc00007_p0082, p5.00_sc00033_p0109

Coenzyme metabolism > tetrapyrrol biosynthesis > protoporphyrin IX formation > coproporphyrinogen III oxidase activities (4):
p5.00_sc00010_p0171, p5.00_sc00006_p0007, p5.00_sc00007_p0059, p5.00_sc00173_p0007

Coenzyme metabolism > tetrapyrrol biosynthesis > protoporphyrin IX formation > protoporphyrinogen IX oxidase (1):
p5.00_sc00060_p0112

Identifier: 7.12.4
Parent bin: Coenzyme metabolism > tetrapyrrol biosynthesis
Child terms with annotated genes: Coenzyme metabolism > tetrapyrrol biosynthesis > protoporphyrin IX formation > uroporphyrinogen III decarboxylase (3); Coenzyme metabolism > tetrapyrrol biosynthesis > protoporphyrin IX formation > coproporphyrinogen III oxidase activities (4); Coenzyme metabolism > tetrapyrrol biosynthesis > protoporphyrin IX formation > protoporphyrinogen IX oxidase (1)
